# Peptidoglycan biosynthesis - Methylorubrum populi
KEGG pathway mpo00550
Organism: Methylorubrum populi (Prokaryotes > Bacteria > Alphaproteobacteria > Methylorubrum)
Derived from the reference map by orthology, which does not show that the pathway is active here.
Class: Metabolism > Glycan biosynthesis and metabolism

Peptidoglycan is a macromolecule made of long aminosugar strands cross-linked by short peptides. It forms the cell wall in bacteria surrounding the cytoplasmic membrane. The glycan strands are typically comprised of repeating N-acetylglucosamine (GlcNAc) and N-acetylmuramic acid (MurNAc) disaccharides. Each MurNAc is linked to a peptide of three to five amino acid residues. Disaccharide subunits are first assembled on the cytoplasmic side of the bacterial membrane on a polyisoprenoid anchor (lipid I and II). Polymerization of disaccharide subunits by transglycosylases and cross-linking of glycan strands by transpeptidases occur on the other side of the membrane. Bacterial cell wall biosynthesis inhibitors form a major class of antibiotics.

## Reactions
  UDP-N-acetyl-alpha-D-glucosamine => UDP-N-acetyl-3-(1-carboxyvinyl)-D-glucosamine. Phosphoenolpyruvate + UDP-N-acetyl-alpha-D-glucosamine <=> UDP-N-acetyl-3-(1-carboxyvinyl)-D-glucosamine + Orthophosphate (R00660, EC 2.5.1.7). Catalysed by UDP-N-acetylglucosamine 1-carboxyvinyltransferase: Mpop_1942.
  UDP-N-acetyl-3-(1-carboxyvinyl)-D-glucosamine => UDP-N-acetylmuramate. UDP-N-acetylmuramate + NAD+ <=> UDP-N-acetyl-3-(1-carboxyvinyl)-D-glucosamine + NADH + H+ (R03191, EC 1.3.1.98). Catalysed by UDP-N-acetylmuramate dehydrogenase: Mpop_3127.
  UDP-N-acetylmuramate => UDP-N-acetylmuramoyl-L-alanine. ATP + UDP-N-acetylmuramate + L-Alanine <=> ADP + Orthophosphate + UDP-N-acetylmuramoyl-L-alanine (R03193, EC 6.3.2.8). Catalysed by UDP-N-acetylmuramate--alanine ligase: Mpop_3125.
  UDP-N-acetylmuramoyl-L-alanine => UDP-N-acetylmuramoyl-L-alanyl-D-glutamate. ATP + UDP-N-acetylmuramoyl-L-alanine + D-Glutamate <=> ADP + Orthophosphate + UDP-N-acetylmuramoyl-L-alanyl-D-glutamate (R02783, EC 6.3.2.9). Catalysed by UDP-N-acetylmuramoylalanine--D-glutamate ligase: Mpop_5174.
  UDP-N-acetylmuramoyl-L-alanyl-gamma-D-glutamyl-L-lysine + D-Alanyl-D-alanine => UDPMurNAc(oyl-L-Ala-D-gamma-Glu-L-Lys-D-Ala-D-Ala). ATP + UDP-N-acetylmuramoyl-L-alanyl-gamma-D-glutamyl-L-lysine + D-Alanyl-D-alanine <=> ADP + Orthophosphate + UDPMurNAc(oyl-L-Ala-D-gamma-Glu-L-Lys-D-Ala-D-Ala) (R04573, EC 6.3.2.10). Catalysed by UDP-N-acetylmuramoyl-tripeptide--D-alanyl-D-alanine ligase: Mpop_5176.
  UDPMurNAc(oyl-L-Ala-D-gamma-Glu-L-Lys-D-Ala-D-Ala) + di-trans,poly-cis-Undecaprenyl phosphate => MurAc(oyl-L-Ala-D-gamma-Glu-L-Lys-D-Ala-D-Ala)-diphospho-undecaprenol. UDPMurNAc(oyl-L-Ala-D-gamma-Glu-L-Lys-D-Ala-D-Ala) + di-trans,poly-cis-Undecaprenyl phosphate <=> UMP + MurAc(oyl-L-Ala-D-gamma-Glu-L-Lys-D-Ala-D-Ala)-diphospho-undecaprenol (R05629, EC 2.7.8.13). Catalysed by phospho-N-acetylmuramoyl-pentapeptide-transferase: Mpop_5175.
  MurAc(oyl-L-Ala-D-gamma-Glu-L-Lys-D-Ala-D-Ala)-diphospho-undecaprenol => Undecaprenyl-diphospho-N-acetylmuramoyl-(N-acetylglucosamine)-L-alanyl-gamma-D-glutamyl-L-lysyl-D-alanyl-D-alanine. MurAc(oyl-L-Ala-D-gamma-Glu-L-Lys-D-Ala-D-Ala)-diphospho-undecaprenol + UDP-N-acetyl-alpha-D-glucosamine <=> Undecaprenyl-diphospho-N-acetylmuramoyl-(N-acetylglucosamine)-L-alanyl-gamma-D-glutamyl-L-lysyl-D-alanyl-D-alanine + UDP (R05662, EC 2.4.1.227). Catalysed by UDP-N-acetylglucosamine--N-acetylmuramyl-(pentapeptide) pyrophosphoryl-undecaprenol N-acetylglucosamine transferase: Mpop_0286, Mpop_1172, Mpop_3124.
  UDP-N-acetylmuramoyl-L-alanyl-D-glutamate => UDP-N-acetylmuramoyl-L-alanyl-gamma-D-glutamyl-meso-2,6-diaminopimelate. ATP + UDP-N-acetylmuramoyl-L-alanyl-D-glutamate + meso-2,6-Diaminoheptanedioate <=> ADP + Orthophosphate + UDP-N-acetylmuramoyl-L-alanyl-gamma-D-glutamyl-meso-2,6-diaminopimelate (R02788, EC 6.3.2.13). Catalysed by UDP-N-acetylmuramoyl-L-alanyl-D-glutamate--2,6-diaminopimelate ligase: Mpop_5177.
  UDP-N-acetylmuramoyl-L-alanyl-gamma-D-glutamyl-meso-2,6-diaminopimelate + D-Alanyl-D-alanine => UDP-N-acetylmuramoyl-L-alanyl-D-glutamyl-6-carboxy-L-lysyl-D-alanyl-D-alanine. ATP + UDP-N-acetylmuramoyl-L-alanyl-gamma-D-glutamyl-meso-2,6-diaminopimelate + D-Alanyl-D-alanine <=> ADP + Orthophosphate + UDP-N-acetylmuramoyl-L-alanyl-D-glutamyl-6-carboxy-L-lysyl-D-alanyl-D-alanine (R04617, EC 6.3.2.10). Catalysed by UDP-N-acetylmuramoyl-tripeptide--D-alanyl-D-alanine ligase: Mpop_5176.
  UDP-N-acetylmuramoyl-L-alanyl-D-glutamyl-6-carboxy-L-lysyl-D-alanyl-D-alanine + di-trans,poly-cis-Undecaprenyl phosphate => Undecaprenyl-diphospho-N-acetylmuramoyl-L-alanyl-D-glutamyl-meso-2,6-diaminopimeloyl-D-alanyl-D-alanine. UDP-N-acetylmuramoyl-L-alanyl-D-glutamyl-6-carboxy-L-lysyl-D-alanyl-D-alanine + di-trans,poly-cis-Undecaprenyl phosphate <=> UMP + Undecaprenyl-diphospho-N-acetylmuramoyl-L-alanyl-D-glutamyl-meso-2,6-diaminopimeloyl-D-alanyl-D-alanine (R05630, EC 2.7.8.13). Catalysed by phospho-N-acetylmuramoyl-pentapeptide-transferase: Mpop_5175.
  Undecaprenyl-diphospho-N-acetylmuramoyl-L-alanyl-D-glutamyl-meso-2,6-diaminopimeloyl-D-alanyl-D-alanine => Undecaprenyl-diphospho-N-acetylmuramoyl-(N-acetylglucosamine)-L-alanyl-D-glutamyl-meso-2,6-diaminopimeloyl-D-alanyl-D-alanine. Undecaprenyl-diphospho-N-acetylmuramoyl-L-alanyl-D-glutamyl-meso-2,6-diaminopimeloyl-D-alanyl-D-alanine + UDP-N-acetyl-alpha-D-glucosamine <=> Undecaprenyl-diphospho-N-acetylmuramoyl-(N-acetylglucosamine)-L-alanyl-D-glutamyl-meso-2,6-diaminopimeloyl-D-alanyl-D-alanine + UDP (R05032, EC 2.4.1.227). Catalysed by UDP-N-acetylglucosamine--N-acetylmuramyl-(pentapeptide) pyrophosphoryl-undecaprenol N-acetylglucosamine transferase: Mpop_0286, Mpop_1172, Mpop_3124.
  UDP-N-acetyl-3-(1-carboxyvinyl)-D-glucosamine => UDP-N-acetylmuramate. UDP-N-acetylmuramate + NADP+ <=> UDP-N-acetyl-3-(1-carboxyvinyl)-D-glucosamine + NADPH + H+ (R03192, EC 1.3.1.98). Catalysed by UDP-N-acetylmuramate dehydrogenase: Mpop_3127.
  D-Alanine <=> D-Alanyl-D-alanine. ATP + 2 D-Alanine <=> ADP + Orthophosphate + D-Alanyl-D-alanine (R01150, EC 6.3.2.4). Catalysed by D-alanine-D-alanine ligase: Mpop_3130.
  trans,trans-Farnesyl diphosphate => di-trans,poly-cis-Undecaprenyl diphosphate. trans,trans-Farnesyl diphosphate + 8 Isopentenyl diphosphate <=> di-trans,poly-cis-Undecaprenyl diphosphate + 8 Diphosphate (R06447, EC 2.5.1.31). Catalysed by undecaprenyl diphosphate synthase: Mpop_2045, Mpop_4545.
  di-trans,poly-cis-Undecaprenyl diphosphate => di-trans,poly-cis-Undecaprenyl phosphate. di-trans,poly-cis-Undecaprenyl diphosphate + H2O <=> di-trans,poly-cis-Undecaprenyl phosphate + Orthophosphate (R05627, EC 3.6.1.27). Catalysed by undecaprenyl-diphosphatase: Mpop_2344.

## Other genes on the map
  Mpop_2458: monofunctional biosynthetic peptidoglycan transglycosylase [K03814; EC 2.4.99.28]
  Mpop_0677: penicillin-binding protein, 1A family [K05366; EC 2.4.99.28, 3.4.16.4]
  Mpop_0864: penicillin-binding protein, 1A family [K05366; EC 2.4.99.28, 3.4.16.4]
  Mpop_1192: glycosyl transferase family 51 [K05366; EC 2.4.99.28, 3.4.16.4]
  Mpop_3949: penicillin-binding protein, 1A family [K05366; EC 2.4.99.28, 3.4.16.4]
  Mpop_5318: penicillin-binding protein, 1A family [K05366; EC 2.4.99.28, 3.4.16.4]
  Mpop_1391: penicillin-binding protein 1C [K05367; EC 2.4.99.28]
  Mpop_3123: cell cycle protein [K03588; EC 2.4.99.28]
  Mpop_5178: Peptidoglycan glycosyltransferase [K03587; EC 3.4.16.4]
  Mpop_3041: Serine-type D-Ala-D-Ala carboxypeptidase [K07258; EC 3.4.16.4]
  Mpop_5343: Serine-type D-Ala-D-Ala carboxypeptidase [K07258; EC 3.4.16.4]
